Organism: Candidatus Tenderia electrophaga, genome GCA_001447805.1 (Gammaproteobacteria); 6 of 46 orthologous groups of one pathway present.

- Cas1, CRISPR-Cas system-associated integrase Cas1 (COG1518): Tel_12220 (ALP53837.1, 326 aa)
- Cas3f, CRISPR-Cas type I-F system-associated endonuclease/helicase Cas3f, fused to Cas2 domain (COG5932): Tel_12215 (ALP53836.1, 1082 aa)
- Cas5f, CRISPR-Cas system type I-F effector complex subunit Cas5f/Csy2,  RAMP superfamily (COG5933): Tel_12190 (ALP53831.1, 323 aa)
- Cas6f, CRISPR-Cas system endoribonuclease Cas6f/Csy4, RAMP superfamily (COG5935): Tel_12180 (ALP53829.1, 188 aa)
- Cas7f, CRISPR-Cas system type I-F effector complex subunit Cas7f/Csy3,  RAMP superfamily (COG5936): Tel_12185 (ALP53830.1, 348 aa)
- Cas8f, CRISPR-Cas system type I-F effector complex large subunit Cas8f (COG5943): Tel_12195 (ALP53832.1, 435 aa)
Not found in this genome: Cas3 (COG1203), Csm5 (COG1332), Cmr4 (COG1336), Csm3 (COG1337), Cas2 (COG1343), Cas10 (COG1353), Cmr1 (COG1367), Csm2 (COG1421), Cas4 (COG1468), Csx1 (COG1517), Csm4 (COG1567), Cas6 (COG1583), Cmr6 (COG1604), Cas5 (COG1688), Cmr3 (COG1769), Cas7 (COG1857), Cas3 (COG2254), Cmr5 (COG3337), Csa3 (COG3415), Cas9 (COG3513), Cas7 (COG3649), Csm6 (COG4006), Cas4 (COG4343), Cas6a (COG5551), Cas10d (COG5930), Cas12a (COG5931), Cas6e (COG5934), Cas8a4 (COG5937), Cas8b1 (COG5938), Cas8b2 (COG5939), Cas8b3 (COG5940), Cas8c (COG5941), Cas8e (COG5942), Cas8g1 (COG5944), Csb1gr7 (COG5945), Csb5gr5 (COG5946), Csc1gr5 (COG5947), Csc2gr7 (COG5948), Cse2gr11 (COG5949), Csx10gr5 (COG5950)

Pathway or system: CRISPR-Cas system.
